Organism: Cereibacter ovatus. Proteins placed by automatic annotation (unreviewed entries).

Sub-pathway: phosphatidylglycerol from CDP-diacylglycerol
Step 2 of 2: phosphatidylglycerophosphatase (EC 3.1.3.27). Genes: SAMN05878503_11633 (A0A285D229)
  a 1,2-diacyl-sn-glycero-3-phospho-(1'-sn-glycero-3'-phosphate) + H2O = a 1,2-diacyl-sn-glycero-3-phospho-(1'-sn-glycerol) + phosphate [RHEA:33751]

Pathway: phosphatidylglycerol biosynthesis (phospholipid metabolism) in Cereibacter ovatus.
